Organism: Aspergillus wentii DTO 134E9. Proteins placed by automatic annotation (unreviewed entries).

Member: adenylyl-sulfate kinase (EC 2.7.1.25); sulfate adenylyltransferase (EC 2.7.7.4). Genes: MET3 (ASPWEDRAFT_52468, A0A1L9RGY3)
  adenosine 5'-phosphosulfate + ATP = 3'-phosphoadenylyl sulfate + ADP + H(+) [RHEA:24152]
  sulfate + ATP + H(+) = adenosine 5'-phosphosulfate + diphosphate [RHEA:18133]

Pathway: sulfate assimilation (sulfur metabolism) in Aspergillus wentii DTO 134E9.
